Novobiocin biosynthesis - Staphylococcus pettenkoferi
KEGG pathway spet00401
Organism: Staphylococcus pettenkoferi (Prokaryotes > Bacteria > Bacilli > Staphylococcus)
Genes are placed on KEGG's reference pathway by orthology. The organism may not use every step.
Class: Metabolism > Biosynthesis of other secondary metabolites

Reactions
- L-Tyrosine <=> 3-(4-Hydroxyphenyl)pyruvate. L-Tyrosine + 2-Oxoglutarate <=> 3-(4-Hydroxyphenyl)pyruvate + L-Glutamate (R00734, EC 2.6.1.9). Catalysed by histidinol-phosphate aminotransferase: hisC (CEP67_10575).
- Prephenate => 3-(4-Hydroxyphenyl)pyruvate. Prephenate + NAD+ <=> 3-(4-Hydroxyphenyl)pyruvate + CO2 + NADH + H+ (R01728, EC 1.3.1.12). Catalysed by prephenate dehydrogenase: CEP67_01450.
